A KEGG organism pathway
Organism: Yersinia entomophaga (Prokaryotes > Bacteria > Enterobacteria > Yersinia)
Projected from a reference pathway through KEGG orthologs, so not all of it need apply to this organism.

Reaction sequence 1:
1. GTP => 2,5-Diamino-6-(5-phospho-D-ribosylamino)pyrimidin-4(3H)-one. GTP + 4 H2O <=> Formate + 2,5-Diamino-6-(5-phospho-D-ribosylamino)pyrimidin-4(3H)-one + 2 Orthophosphate (R00425, EC 3.5.4.25). Catalysed by GTP cyclohydrolase II: ribA (PL78_05015).
2. 2,5-Diamino-6-(5-phospho-D-ribosylamino)pyrimidin-4(3H)-one => 5-Amino-6-(5'-phosphoribosylamino)uracil. 2,5-Diamino-6-(5-phospho-D-ribosylamino)pyrimidin-4(3H)-one + H2O <=> 5-Amino-6-(5'-phosphoribosylamino)uracil + Ammonia (R03459, EC 3.5.4.26). Catalysed by diaminohydroxyphosphoribosylaminopyrimidine deaminase / 5-amino-6-(5-phosphoribosylamino)uracil reductase: ribD (PL78_00310).
3. 5-Amino-6-(5'-phosphoribosylamino)uracil => 5-Amino-6-(5'-phospho-D-ribitylamino)uracil. 5-Amino-6-(5'-phospho-D-ribitylamino)uracil + NADP+ <=> 5-Amino-6-(5'-phosphoribosylamino)uracil + NADPH + H+ (R03458, EC 1.1.1.193). Catalysed by diaminohydroxyphosphoribosylaminopyrimidine deaminase / 5-amino-6-(5-phosphoribosylamino)uracil reductase: ribD.
4. 5-Amino-6-(5'-phospho-D-ribitylamino)uracil => 5-Amino-6-(1-D-ribitylamino)uracil. 5-Amino-6-(5'-phospho-D-ribitylamino)uracil + H2O <=> 5-Amino-6-(1-D-ribitylamino)uracil + Orthophosphate (R07280, EC 3.1.3.104). Catalysed by FMN hydrolase / 5-amino-6-(5-phospho-D-ribitylamino)uracil phosphatase: PL78_05275; FMN hydrolase / 5-amino-6-(5-phospho-D-ribitylamino)uracil phosphatase: PL78_07405.
5. New starting compound: D-Ribulose 5-phosphate => L-3,4-Dihydroxybutan-2-one 4-phosphate. D-Ribulose 5-phosphate <=> L-3,4-Dihydroxybutan-2-one 4-phosphate + Formate (R07281, EC 4.1.99.12). Catalysed by 3,4-dihydroxy 2-butanone 4-phosphate synthase: ribB (PL78_09900).
6. 5-Amino-6-(1-D-ribitylamino)uracil + L-3,4-Dihydroxybutan-2-one 4-phosphate => 6,7-Dimethyl-8-(D-ribityl)lumazine. 5-Amino-6-(1-D-ribitylamino)uracil + L-3,4-Dihydroxybutan-2-one 4-phosphate <=> 6,7-Dimethyl-8-(D-ribityl)lumazine + 2 H2O + Orthophosphate (R04457, EC 2.5.1.78). Catalysed by 6,7-dimethyl-8-ribityllumazine synthase: ribH (PL78_00315).
7. 6,7-Dimethyl-8-(D-ribityl)lumazine => Riboflavin. 2 6,7-Dimethyl-8-(D-ribityl)lumazine <=> Riboflavin + 5-Amino-6-(1-D-ribitylamino)uracil (R00066, EC 2.5.1.9). Catalysed by riboflavin synthase: PL78_05935.
8. Riboflavin => FMN. ATP + Riboflavin <=> ADP + FMN (R00549, EC 2.7.1.26). Catalysed by riboflavin kinase / FMN adenylyltransferase: PL78_13745.
9. FMN => FAD. ATP + FMN <=> Diphosphate + FAD (R00161, EC 2.7.7.2). Catalysed by riboflavin kinase / FMN adenylyltransferase: PL78_13745.

Further reactions:
  FMN => Riboflavin. FMN + H2O <=> Riboflavin + Orthophosphate (R00548, EC 3.1.3.102, 3.1.3.2). Catalysed by 4-phytase / acid phosphatase: PL78_17440; acid phosphatase (class B): aphA (PL78_19060); FMN hydrolase / 5-amino-6-(5-phospho-D-ribitylamino)uracil phosphatase: PL78_05275; FMN hydrolase / 5-amino-6-(5-phospho-D-ribitylamino)uracil phosphatase: PL78_07405.
  Riboflavin => Reduced riboflavin. Reduced riboflavin + NADP+ <=> Riboflavin + NADPH + H+ (R05707, EC 1.5.1.41). Catalysed by NAD(P)H-flavin reductase: fre (PL78_07015).
  FMN => Reduced FMN. Reduced FMN + NAD+ <=> FMN + NADH + H+ (R05705, EC 1.5.1.41). Catalysed by NAD(P)H-flavin reductase: fre.
  Dimethylallyl phosphate + Reduced FMN => Prenylated FMNH2. Dimethylallyl phosphate + Reduced FMN <=> Prenylated FMNH2 + Orthophosphate (R11225, EC 2.5.1.129). Catalysed by flavin prenyltransferase: PL78_16535.
  Riboflavin => Reduced riboflavin. Reduced riboflavin + NAD+ <=> Riboflavin + NADH + H+ (R09750, EC 1.5.1.41). Catalysed by NAD(P)H-flavin reductase: fre.
  Dimethylallyl diphosphate => Dimethylallyl phosphate. Dimethylallyl diphosphate + H2O <=> Dimethylallyl phosphate + Orthophosphate (R12896, EC 3.6.1.-). Catalysed by ADP-ribose diphosphatase: nudF (PL78_09875); phosphatase NudJ: PL78_03280.

This pathway is Riboflavin metabolism - Yersinia entomophaga.
KEGG pathway yeg00740
Class: Metabolism > Metabolism of cofactors and vitamins

Modules complete in this genome:
  Riboflavin biosynthesis, plants and bacteria, GTP => riboflavin/FMN/FAD (M00125)
